A KEGG organism pathway
Organism: Felis catus (domestic cat) (Eukaryotes > Animals > Mammals > Carnivora)
Derived from the reference map by orthology, which does not show that the pathway is active here.

Reaction sequence 1 (genes listed for only part of it):
(1) D-Glucose 1-phosphate => UDP-glucose. UTP + D-Glucose 1-phosphate <=> Diphosphate + UDP-glucose (R00289, EC 2.7.7.9). Catalysed by UTP--glucose-1-phosphate uridylyltransferase: UGP2 (101081721).
(2) UDP-glucose => Amylose. UDP-glucose + Amylose <=> UDP + Amylose (R00292, EC 2.4.1.11). Catalysed by glycogen synthase: GYS1 (101100682), GYS2 (101092123); glycogenin: GYG2 (101080946), GYG1 (101082176).
(3) From the substrate of step 1: D-Glucose 1-phosphate => ADP-glucose. Reaction R00948. No gene is listed for this step.
(4) ADP-glucose => Amylose. Reaction R02421. No gene is listed for this step.
(5) Amylose <=> Starch (R02110, EC 2.4.1.18). Catalysed by 1,4-alpha-glucan branching enzyme: GBE1 (493962).

Reaction sequence 2:
(1) Starch => D-Glucose 1-phosphate. Starch + Orthophosphate <=> Amylose + D-Glucose 1-phosphate (R02111, EC 2.4.1.1). Catalysed by glycogen phosphorylase: PYGM (101100836), PYGB (101091099), PYGL (101089364); glycogen debranching enzyme: AGL (101086077).
(2) D-Glucose 1-phosphate <=> D-Glucose 6-phosphate (R08639, EC 5.4.2.2). Catalysed by phosphoglucomutase: PGM1 (101083353).

Further reactions:
- D-Glucose => D-Glucose 6-phosphate. ATP + D-Glucose <=> ADP + D-Glucose 6-phosphate (R00299, EC 2.7.1.1, 2.7.1.2). Catalysed by hexokinase: HK2 (101089344), HKDC1 (101094295), HK1 (101098403), HK3 (101080358); glucokinase: GCK (100037406).
- D-Glucose 6-phosphate => D-Glucose. D-Glucose 6-phosphate + H2O <=> D-Glucose + Orthophosphate (R00303, EC 3.1.3.9). Catalysed by glucose-6-phosphatase: G6PC1 (723970), G6PC2 (101085486), G6PC3 (101097770).
- alpha,alpha-Trehalose => D-Glucose. alpha,alpha-Trehalose + H2O <=> 2 D-Glucose (R00010, EC 3.2.1.28). Catalysed by alpha,alpha-trehalase: TREH (101083877).
- D-Glucose 6-phosphate <=> D-Fructose 6-phosphate (R00771, EC 5.3.1.9). Catalysed by glucose-6-phosphate isomerase: GPI (101082360).
- D-Glucose 1-phosphate => alpha-D-Glucose 1,6-bisphosphate. 3-Phospho-D-glyceroyl phosphate + D-Glucose 1-phosphate <=> 3-Phospho-D-glycerate + alpha-D-Glucose 1,6-bisphosphate (R01660, EC 2.7.1.106). Catalysed by glucose-1,6-bisphosphate synthase: PGM2L1 (101094697).
- Cellobiose => D-Glucose. Cellobiose + H2O <=> 2 D-Glucose (R00306, EC 3.2.1.21). Catalysed by beta-glucosidase: GBA3 (101082399).
- Cellodextrin => Cellobiose + D-Glucose. Cellodextrin + (n-2) H2O <=> (n-2) D-Glucose + Cellobiose (R02887, EC 3.2.1.21). Catalysed by beta-glucosidase: GBA3.
- Starch => D-Glucose. Starch + H2O <=> D-Glucose + Starch (R01790, EC 3.2.1.3). Catalysed by maltase-glucoamylase: MGAM (101094582), 101094837.
- Starch <=> Dextrin + Maltose (R02112, EC 3.2.1.1). Catalysed by alpha-amylase: AMY2B (101093124).
- Maltose => D-Glucose. Maltose + H2O <=> 2 D-Glucose (R00028, EC 3.2.1.20). Catalysed by maltase-glucoamylase: MGAM, 101094837; lysosomal alpha-glucosidase: GAA (101086359); neutral alpha-glucosidase C: GANC (101081899).
- Dextrin => D-Glucose. Dextrin + H2O <=> D-Glucose + Dextrin (R01791, EC 3.2.1.10, 3.2.1.3). Catalysed by sucrase-isomaltase: SI (100144605); maltase-glucoamylase: MGAM, 101094837.
- Maltodextrin => Maltose. Maltodextrin + H2O <=> Maltose (R11262, EC 3.2.1.1). Catalysed by alpha-amylase: AMY2B.
- UDP-glucose => D-Glucose 1-phosphate. UDP-glucose + H2O <=> UMP + D-Glucose 1-phosphate (R00287, EC 3.6.1.9). Catalysed by ectonucleotide pyrophosphatase/phosphodiesterase family member 1/3: ENPP3 (101094103), ENPP1 (101094350).
- Sucrose => D-Glucose + D-Fructose. Sucrose + H2O <=> D-Fructose + D-Glucose (R00801, EC 3.2.1.10, 3.2.1.20, 3.2.1.48). Catalysed by sucrase-isomaltase: SI; maltase-glucoamylase: MGAM, 101094837; lysosomal alpha-glucosidase: GAA; neutral alpha-glucosidase C: GANC.
- D-Fructose => D-Fructose 6-phosphate. ATP + D-Fructose <=> ADP + D-Fructose 6-phosphate (R00760, EC 2.7.1.1). Catalysed by hexokinase: HK2, HKDC1, HK1, HK3.
- Isomaltose => D-Glucose. Isomaltose + H2O <=> alpha-D-Glucose + D-Glucose (R01718, EC 3.2.1.10). Catalysed by sucrase-isomaltase: SI.
- beta-D-Glucoside => D-Glucose. beta-D-Glucoside + H2O <=> D-Glucose + ROH (R03527, EC 3.2.1.21). Catalysed by beta-glucosidase: GBA3.

Other genes on the map:
- PGM2 (101095577): phosphoglucomutase-2 [K15779; EC 5.4.2.2, 5.4.2.7]

This pathway is Starch and sucrose metabolism - Felis catus (domestic cat).
KEGG pathway fca00500
Class: Metabolism > Carbohydrate metabolism

Modules complete in this genome:
- Glycogen degradation, glycogen => glucose-6P (M00855)
- Glycogen biosynthesis, glucose-1P => glycogen/starch (M00854)
